Lims2
Organism: Mus musculus (translated from human by orthology)
Identifier: Q91XD2
Protein name: LIM and senescent cell antigen-like-containing domain protein 2

Regulation collected from pathway and interaction resources:
- Ilk (Scaffold protein ILK) acts on Lims2 [Adhesome, HINT, HPRD, PhosphoPoint, SPIKE, Wang; PMID 12167643, 19963065, 32707033, 16189514]
- Hipk3 (Homeodomain-interacting protein kinase 3) acts on Lims2 [HPRD, PhosphoPoint, SPIKE; PMID 15231748]
- E2f4 (Transcription factor E2F4) regulates transcription of Lims2 [HTRIdb; PMID 17531812]